TCA cycle in Pseudolabrys sp. FHR47

Genome GCF_005153485.1 (Alphaproteobacteria); 14 of 16 orthologous groups present.

- GltA, Citrate synthase (COG0372; EC 2.3.3.16): E8Q40_RS02395 (WP_137042884.1, 259 aa), E8Q40_RS11625 (WP_137044715.1, 436 aa)
  oxaloacetate + acetyl-CoA + H2O = citrate + CoA + H(+)
- AcnA, Aconitase A (COG1048; EC 4.2.1.3): E8Q40_RS21660 (WP_137046478.1, 901 aa)
  citrate = D-threo-isocitrate
- Icd, Isocitrate dehydrogenase (COG0538; EC 1.1.1.42): E8Q40_RS08630 (WP_137043995.1, 404 aa)
  D-threo-isocitrate + NADP(+) = 2-oxoglutarate + CO2 + NADPH
- IcdM, Isocitrate dehydrogenase (COG2838; EC 1.1.1.42): E8Q40_RS08645 (WP_137043998.1, 740 aa)
  D-threo-isocitrate + NADP(+) = 2-oxoglutarate + CO2 + NADPH
- LeuB, Isocitrate dehydrogenase (COG0473; EC 1.1.1.42): E8Q40_RS00065 (WP_137042469.1, 370 aa), E8Q40_RS02200 (WP_137042849.1, 358 aa), E8Q40_RS17375 (WP_137045734.1, 361 aa)
  D-threo-isocitrate + NADP(+) = 2-oxoglutarate + CO2 + NADPH
- SucA, 2-oxoglutarate dehydrogenase complex, dehydrogenase (E1) component (COG0567; EC 1.2.4.2): E8Q40_RS21580 (WP_137046462.1, 985 aa)
  N(6)-[(R)-lipoyl]-L-lysyl-[protein] + 2-oxoglutarate + H(+) = N(6)-[(R)-S(8)-succinyldihydrolipoyl]-L-lysyl-[protein] + CO2
- SucD, Succinyl-CoA synthetase, alpha subunit (COG0074; EC 6.2.1.5): E8Q40_RS21585 (WP_137046463.1, 294 aa)
  succinate + ATP + CoA = succinyl-CoA + ADP + phosphate
- SucC, Succinyl-CoA synthetase, beta subunit (COG0045; EC 6.2.1.5): E8Q40_RS21590 (WP_137046464.1, 389 aa)
  succinate + ATP + CoA = succinyl-CoA + ADP + phosphate
- SdhA, Succinate dehydrogenase, flavoprotein subunit (COG1053; EC 1.3.5.1): E8Q40_RS00095 (WP_137042475.1, 611 aa), E8Q40_RS14635 (WP_137045238.1, 469 aa)
  a quinone + succinate = fumarate + a quinol
- SdhB/FrdB, Succinate dehydrogenase, Fe-S protein subunit (COG0479; EC 1.3.5.1): E8Q40_RS00100 (WP_137042476.1, 259 aa)
  a quinone + succinate = fumarate + a quinol
- TtdA, Fumarate hydratase class I, N-terminal domain (COG1951; EC 4.2.1.2): E8Q40_RS08530 (WP_137043977.1, 547 aa), E8Q40_RS14870 (WP_137045278.1, 289 aa)
  (S)-malate = fumarate + H2O
- FumA, Fumarate hydratase class I, C-terminal domain (COG1838; EC 4.2.1.2): E8Q40_RS08530 (WP_137043977.1, 547 aa), E8Q40_RS14865 (WP_205995540.1, 209 aa)
  (S)-malate = fumarate + H2O
- FumC, Fumarase hydratase, class II (COG0114; EC 4.2.1.2): E8Q40_RS07350 (WP_137043764.1, 472 aa)
  (S)-malate = fumarate + H2O
- Mdh, Malate dehydrogenase (COG0039; EC 1.1.1.37): E8Q40_RS21595 (WP_137046465.1, 320 aa)
  (S)-malate + NAD(+) = oxaloacetate + NADH + H(+)
Not found in this genome: AcnB (COG1049), AllD (COG2055)
